A KEGG organism pathway
Organism: Burkholderia aenigmatica (Prokaryotes > Bacteria > Betaproteobacteria > Burkholderia)
The steps and any description are KEGG's general ones. This genome's genes are matched to them by orthology.

Reactions
* Penicillin => Penicilloic acid. Penicillin + H2O <=> Penicilloic acid (R06363, EC 3.5.2.6). Catalysed by beta-lactamase class A: L3V59_25080.

Other genes on the map
* L3V59_31265: C45 family peptidase [K19200]

Name of this pathway: Penicillin and cephalosporin biosynthesis - Burkholderia aenigmatica
KEGG pathway baen00311
Class: Metabolism > Biosynthesis of other secondary metabolites

Penicillins (Penams) and cephalosporins (cephems) are beta-lactam antibiotics containing 6-aminopenicillanate (6-APA) and 7-aminocephalosporanate (7-ACA) nuclei, respectively. 6-APA and 7-ACA are key intermediates for a variety of semisynthetic penicillin and cephalosporin derivatives. Penicillins are produced only by fungi, while cephalosporins (including cephamycins) are produced by fungi and bacteria. Both antibiotics are synthesized from L-2-aminoadipate, L-cysteine and L-valine through a common pathway. It starts with the condensation of these three amino acids by the non-ribosomal peptide synthetase to form the tripeptide delta-(L-2-aminoadipyl)-L-cysteinyl-D-valine (ACV). The linear ACV tripeptide is then converted to bicyclic isopenicillin N by isopenicillin N synthase, in which the beta-lactam ring is formed. Isopenicillin N is the branch point of penicillin and cephalosporin pathways.
